# Propanoate metabolism - Brucella canis ATCC 23365
KEGG pathway bcs00640
Organism: Brucella canis ATCC 23365 (Prokaryotes > Bacteria > Alphaproteobacteria > Brucella)
Genes are placed on KEGG's reference pathway by orthology. The organism may not use every step.
Class: Metabolism > Carbohydrate metabolism

[Propanoyl-CoA metabolism, propanoyl-CoA => succinyl-CoA (module M00741, partly present)]
1. Propanoyl-CoA => (S)-Methylmalonyl-CoA. ATP + Propanoyl-CoA + HCO3- <=> ADP + Orthophosphate + (S)-Methylmalonyl-CoA (R01859, EC 6.4.1.3). Catalysed by propionyl-CoA carboxylase alpha subunit: BCAN_A1211.
2. (S)-Methylmalonyl-CoA <=> (R)-Methylmalonyl-CoA. (R)-Methylmalonyl-CoA <=> (S)-Methylmalonyl-CoA (R02765, EC 5.1.99.1). Catalysed by methylmalonyl-CoA/ethylmalonyl-CoA epimerase: BCAN_A0833.
3. (R)-Methylmalonyl-CoA <=> Succinyl-CoA (R00833, EC 5.4.99.2). Catalysed by methylmalonyl-CoA mutase: BCAN_A1212.

[Further reactions]
Propanoyl-CoA <=> Propenoyl-CoA. Electron-transferring flavoprotein + Propanoyl-CoA <=> Reduced electron-transferring flavoprotein + Propenoyl-CoA (R04432, EC 1.3.8.1). Catalysed by butyryl-CoA dehydrogenase: acdA (BCAN_B0449).
Propenoyl-CoA <=> 3-Hydroxypropionyl-CoA. 3-Hydroxypropionyl-CoA <=> Propenoyl-CoA + H2O (R03045, EC 4.2.1.17). Catalysed by enoyl-CoA hydratase: BCAN_A2226, BCAN_B0223, BCAN_B1110; 3-hydroxyacyl-CoA dehydrogenase / enoyl-CoA hydratase / 3-hydroxybutyryl-CoA epimerase: fadJ (BCAN_B0807).
3-Oxopropanoate => Acetyl-CoA. 3-Oxopropanoate + CoA + NAD+ <=> Acetyl-CoA + CO2 + NADH + H+ (R00705, EC 1.2.1.18, 1.2.1.27). Catalysed by malonate-semialdehyde dehydrogenase (acetylating) / methylmalonate-semialdehyde dehydrogenase: mmsA (BCAN_A1869).
3-Oxopropanoate => Acetyl-CoA. 3-Oxopropanoate + CoA + NADP+ <=> Acetyl-CoA + CO2 + NADPH + H+ (R00706, EC 1.2.1.18). Catalysed by malonate-semialdehyde dehydrogenase (acetylating) / methylmalonate-semialdehyde dehydrogenase: mmsA.
(Z)-But-2-ene-1,2,3-tricarboxylate <=> (2S,3R)-3-Hydroxybutane-1,2,3-tricarboxylate. (2S,3R)-3-Hydroxybutane-1,2,3-tricarboxylate <=> (Z)-But-2-ene-1,2,3-tricarboxylate + H2O (R04425, EC 4.2.1.99). Catalysed by aconitate hydratase A / 2-methylisocitrate dehydratase: acnA (BCAN_A0095).
(2S,3R)-3-Hydroxybutane-1,2,3-tricarboxylate <=> Succinate. (2S,3R)-3-Hydroxybutane-1,2,3-tricarboxylate <=> Pyruvate + Succinate (R00409, EC 4.1.3.30). Catalysed by isocitrate/methylisocitrate lyase: aceA (BCAN_A1651).
Propanoyl-CoA <=> Propionyladenylate. Propionyladenylate + CoA <=> AMP + Propanoyl-CoA (R00926, EC 6.2.1.1, 6.2.1.17). Catalysed by acetyl-CoA synthetase: acsA (BCAN_A1849), BCAN_B0452; propionyl-CoA synthetase: BCAN_A1769.
Propionyladenylate <=> Propanoate. ATP + Propanoate <=> Diphosphate + Propionyladenylate (R01354, EC 6.2.1.1, 6.2.1.17). Catalysed by acetyl-CoA synthetase: acsA, BCAN_B0452; propionyl-CoA synthetase: BCAN_A1769.
Thiamin diphosphate + 2-Oxobutanoate => 2-(alpha-Hydroxypropyl)thiamine diphosphate. 2-Oxobutanoate + Thiamin diphosphate <=> 2-(alpha-Hydroxypropyl)thiamine diphosphate + CO2 (R10996, EC 1.2.4.4). Catalysed by 2-oxoisovalerate dehydrogenase E1 component subunit alpha: BCAN_B0522; 2-oxoisovalerate dehydrogenase E1 component subunit beta: BCAN_B0523; 2-oxoisovalerate dehydrogenase E1 component: BCAN_B0034, BCAN_B1108.
2-(alpha-Hydroxypropyl)thiamine diphosphate + Enzyme N6-(lipoyl)lysine <=> Enzyme N6-(S-propyldihydrolipoyl)lysine + Thiamin diphosphate (R10997, EC 1.2.4.4). Catalysed by 2-oxoisovalerate dehydrogenase E1 component subunit alpha: BCAN_B0522; 2-oxoisovalerate dehydrogenase E1 component subunit beta: BCAN_B0523; 2-oxoisovalerate dehydrogenase E1 component: BCAN_B0034, BCAN_B1108.
Enzyme N6-(S-propyldihydrolipoyl)lysine => Enzyme N6-(dihydrolipoyl)lysine + Propanoyl-CoA. Propanoyl-CoA + Enzyme N6-(dihydrolipoyl)lysine <=> CoA + Enzyme N6-(S-propyldihydrolipoyl)lysine (R10998, EC 2.3.1.168). Catalysed by 2-oxoisovalerate dehydrogenase E2 component (dihydrolipoyl transacylase): bkdB (BCAN_B0524).
Enzyme N6-(dihydrolipoyl)lysine => Enzyme N6-(lipoyl)lysine. Enzyme N6-(dihydrolipoyl)lysine + NAD+ <=> Enzyme N6-(lipoyl)lysine + NADH + H+ (R07618, EC 1.8.1.4). Catalysed by dihydrolipoyl dehydrogenase: lpdA (BCAN_A1145), lpdA (BCAN_A1962), lpdA (BCAN_B0525).
Propanoate <=> Propanoyl phosphate. ATP + Propanoate <=> ADP + Propanoyl phosphate (R01353, EC 2.7.2.1). Catalysed by acetate kinase: ackA (BCAN_B0389).
3-Oxopropanoate <=> beta-Alanine. L-Alanine + 3-Oxopropanoate <=> Pyruvate + beta-Alanine (R00907, EC 2.6.1.18). Catalysed by beta-alanine--pyruvate transaminase: BCAN_B0945.
Acetyl-CoA => Malonyl-CoA. ATP + Acetyl-CoA + HCO3- <=> ADP + Orthophosphate + Malonyl-CoA (R00742, EC 6.4.1.2). Catalysed by acetyl-CoA carboxylase, biotin carboxylase subunit: accC (BCAN_A0919); acetyl-CoA carboxylase carboxyl transferase subunit alpha: accA (BCAN_A2078); acetyl-CoA carboxylase carboxyl transferase subunit beta: BCAN_A2151; acetyl-CoA carboxylase biotin carboxyl carrier protein: accB (BCAN_A0920).
(S)-Methylmalonate semialdehyde => Propanoyl-CoA. (S)-Methylmalonate semialdehyde + CoA + NAD+ <=> Propanoyl-CoA + CO2 + NADH + H+ (R00935, EC 1.2.1.27). Catalysed by malonate-semialdehyde dehydrogenase (acetylating) / methylmalonate-semialdehyde dehydrogenase: mmsA.
Succinate <=> Succinyl-CoA. ATP + Succinate + CoA <=> ADP + Orthophosphate + Succinyl-CoA (R00405, EC 6.2.1.5). Catalysed by succinyl-CoA synthetase alpha subunit: BCAN_A1969; succinyl-CoA synthetase beta subunit: BCAN_A1970.
Glycerone phosphate => Methylglyoxal. Glycerone phosphate <=> Methylglyoxal + Orthophosphate (R01016, EC 4.2.3.3). Catalysed by methylglyoxal synthase: mgsA (BCAN_B1069).
